Organism: Erigeron canadensis
Source: MapMan bin assignment (PLAZA 5.0)

Genes assigned to this bin (1):
- ECA236G0853

MapMan bin: RNA processing > RNA surveillance > mRNA deadenylation-dependent decay > mRNA deadenylation > poly(A)-specific ribonuclease (PARN)
Identifier: 16.4.2.1.1
Parent bin: RNA processing > RNA surveillance > mRNA deadenylation-dependent decay > mRNA deadenylation
